One subsystem of AGORA2 Acinetobacter radioresistens WC A 157, a genome-scale metabolic model of Acinetobacter radioresistens WC A 157, version 2.01: 60 reactions and 45 genes.

1. Adenylate Kinase, EC 2.7.4.3
   AMP + ATP <=> 2 ADP  (cytosol)
   Genes: 903900.3.1915_17.peg

2. Adentylate Kinase (GTP), EC 2.7.4.10, 2.7.4.4
   AMP + GTP <=> ADP + GDP  (cytosol)
   Genes: 903900.3.1915_17.peg

3. Adenylate Cyclase, EC 4.6.1.1
   ATP => 3,5-cyclic AMP(1-) + Diphosphate  (cytosol)
   Genes: (ACINWCA157_RS01190 or ACINWCA157_RS05210) or (ACINWCA157_RS01190 or ACINWCA157_RS05210)

4. 3, 5-Cyclic-Nucleotide Phosphodiesterase, EC 3.1.4.17, 3.1.4.53
   3,5-cyclic AMP(1-) + Water => AMP + proton  (cytosol)
   Genes: WP_005406207.1 or ACINWCA157_RS03535

5. Adenosine Kinase, EC 2.7.1.20, 2.7.1.74
   Adenosine + ATP => ADP + AMP + proton  (cytosol)
   Genes: WP_005405750.1 or ACINWCA157_RS03205

6. ADPribose Diphosphatase, EC 3.6.1.13
   ADPribose + Water => AMP + 2 proton + alpha-D-Ribose 5-phosphate  (cytosol)
   Genes: ACINWCA157_RS03530 or WP_005406638.1

7. Adenylosuccinate Synthase, EC 6.3.4.4
   L-aspartate + GTP + IMP => N6-(1,2-Dicarboxyethyl)-AMP + GDP + 2 proton + hydrogenphosphate  (cytosol)
   Genes: 903900.3.7.peg

8. Ap4A hydrolase, EC 3.6.1.41
   P(1),P(4)-bis(5-adenosyl) tetraphosphate(4-) + Water => 2 ADP + 2 proton  (cytosol)
   Genes: ACINWCA157_RS10770

9. 3, 5-Bisphosphate Nucleotidase, EC 3.1.3.7, 3.1.3.97
   Water + adenosine 3,5-bismonophosphate(4-) => AMP + hydrogenphosphate  (cytosol)
   Genes: ACINWCA157_RS01145

10. 3,5-Cyclic-nucleotide 5-nucleotidohydrolase
   3,5-Cyclic nucleotide + Water <=> Nucleoside 5-phosphate  (cytosol)
   Genes: ACINWCA157_RS03535 or WP_005406207.1

11. Cytidylate Kinase (CMP), EC 2.7.4.14, 2.7.4.25
   ATP + CMP <=> ADP + CDP  (cytosol)
   Genes: ACINWCA157_RS00765 or WP_005014688.1

12. adenylate kinase (CTP)
   AMP + CTP <=> ADP + CDP  (cytosol)
   Genes: 903900.3.1915_17.peg

13. Nucleoside-Diphosphate Kinase (ATP:CDP), EC 2.7.4.6
   ATP + CDP <=> ADP + CTP  (cytosol)
   Genes: ACINWCA157_RS02300 or ndk

14. dCTP deaminase, EC 3.5.4.13
   CTP + Water + proton => Ammonium + UTP  (cytosol)
   Genes: WP_005018739.1 or ACINWCA157_RS08235

15. CTP Synthase (NH3), EC 6.3.4.2
   ATP + Ammonium + UTP => ADP + CTP + 2 proton + hydrogenphosphate  (cytosol)
   Genes: ACINWCA157_RS07575 or (ACINWCA157_RS09895 or WP_005406601.1)

16. Nucleoside-Diphosphate Kinase (ATP:UDP), EC 2.7.4.6
   ATP + UDP <=> ADP + UTP  (cytosol)
   Genes: 903900.3.452_16.peg

17. Uridine triphosphate:AMP phosphotransferase, EC 2.7.4.10
   AMP + UTP <=> ADP + UDP  (cytosol)
   Genes: 903900.3.1915_17.peg

18. Ribonucleoside-Diphosphate Reductase (CDP), EC 1.17.4.1
   CDP + Reduced thioredoxin => dCDP + Water + Oxidized thioredoxin  (cytosol)
   Genes: ACINWCA157_RS08055 or ACINWCA157_RS08060

19. adenylate kinase (dCTP)
   AMP + dCTP <=> ADP + dCDP  (cytosol)
   Genes: 903900.3.1915_17.peg

20. Cytidylate Kinase (dCMP), EC 2.7.4.13, 2.7.4.14, 2.7.4.25
   ATP + dCMP <=> ADP + dCDP  (cytosol)
   Genes: WP_005014688.1 or ACINWCA157_RS00765

21. Nucleoside-Diphosphate Kinase (ATP:dCDP), EC 2.7.4.6
   ATP + dCDP <=> ADP + dCTP  (cytosol)
   Genes: ACINWCA157_RS02300 or ndk

22. dCTP deaminase, EC 3.5.4.13
   dCTP + Water + proton => dUTP + Ammonium  (cytosol)
   Genes: WP_005018739.1 or ACINWCA157_RS08235

23. adenylate kinase (dUTP)
   AMP + dUTP <=> ADP + dUDP  (cytosol)
   Genes: 903900.3.1915_17.peg

24. Nucleoside-Diphosphate Kinase (ATP:dUDP), EC 2.7.4.6
   ATP + dUDP <=> ADP + dUTP  (cytosol)
   Genes: ACINWCA157_RS02300 or ndk

25. ATP:dUMP Phosphotransferase, EC 3.2.1.18
   ATP + dUMP <=> ADP + dUDP  (cytosol)
   Genes: (ACINWCA157_RS13215 or WP_005024279.1) or tmk

26. Deoxyadenosine Deaminase, EC 3.5.4.4
   2-deoxyadenosine + Water + proton => Deoxyinosine + Ammonium  (cytosol)
   Genes: DOM24_RS04585 or ACINWCA157_RS05515

27. Deoxyguanylate Kinase (dGMP:ATP), EC 2.7.4.12, 2.7.4.13, 2.7.4.8
   ATP + dGMP <=> ADP + dGDP  (cytosol)
   Genes: (WP_005024279.1 or ACINWCA157_RS13215) or WP_005017724.1 or (ACINWCA157_RS13215 or WP_005024279.1)

28. adenylate kinase (dGTP)
   AMP + dGTP <=> ADP + dGDP  (cytosol)
   Genes: 903900.3.1915_17.peg

29. Nucleoside-Diphosphate Kinase (ATP:dGDP), EC 2.7.4.6
   ATP + dGDP <=> ADP + dGTP  (cytosol)
   Genes: ACINWCA157_RS02300 or ndk

30. Nucleoside triphosphate tripolyhydrolase, EC 3.1.5.1
   dGTP + Water => Deoxyguanosine + triphosphate(5-)  (cytosol)
   Genes: WP_034428985.1 or ACINWCA157_RS10270

31. adenylate kinase (Inorganic triphosphate), EC 2.7.4.3
   AMP + triphosphate(5-) <=> ADP + Diphosphate  (cytosol)
   Genes: adk or ACINWCA157_RS09650

32. Deoxyuridine Phosphorylase, EC 2.4.2.1, 2.4.2.2, 2.4.2.3, 2.4.2.4
   Deoxyuridine + hydrogenphosphate <=> 2-Deoxy-D-ribose 1-phosphate + uracil  (cytosol)
   Genes: ACINWCA157_RS06445

33. IMP Dehydrogenase, EC 1.1.1.205
   Water + IMP + Nicotinamide adenine dinucleotide => proton + Nicotinamide adenine dinucleotide - reduced + Xanthosine 5-phosphate  (cytosol)
   Genes: 903900.3.2682_19.peg or 903900.3.788_19.peg

34. GMP Synthase, EC 6.3.5.2
   ATP + L-glutamine + Water + Xanthosine 5-phosphate => AMP + L-glutamate + GMP + 2 proton + Diphosphate  (cytosol)
   Genes: 903900.3.2505_17.peg

35. Guanylate Kinase (GMP:ATP), EC 2.7.4.8
   ATP + GMP <=> ADP + GDP  (cytosol)
   Genes: (WP_005024279.1 or ACINWCA157_RS13215) or (ACINWCA157_RS13215 or WP_005024279.1)

36. guanylate kinase (GMPdATP), EC 2.7.4.8
   dATP + GMP <=> dADP + GDP  (cytosol)
   Genes: WP_005024279.1 or ACINWCA157_RS13215

37. adenylate kinase (dATP)
   AMP + dATP <=> ADP + dADP  (cytosol)
   Genes: 903900.3.1915_17.peg

38. Nucleoside-Diphosphate Kinase (ATP:dADP), EC 2.7.4.6
   ATP + dADP <=> ADP + dATP  (cytosol)
   Genes: ACINWCA157_RS02300 or ndk

39. ATP:AMP Phosphotransferase Ec:2.7.4.11
   ATP + dAMP(2-) <=> ADP + dADP  (cytosol)
   Genes: adk or ACINWCA157_RS09650

40. Inosine hydrolase, EC 3.2.2.8
   Water + Inosine => Hypoxanthine + D-ribose  (cytosol)
   Genes: WP_005406844.1

41. Nucleoside-Diphosphate Kinase (ATP:GDP), EC 2.7.4.6
   ATP + GDP <=> ADP + GTP  (cytosol)
   Genes: ACINWCA157_RS02300 or ndk

42. Nucleoside-Diphosphate Kinase (ATP:DIDP), EC 2.7.4.6
   ATP + dIDP <=> ADP + dITP(4-)  (cytosol)
   Genes: ndk

43. ATP:nucleoside-phosphate phosphotransferase
   ATP + Nucleoside phosphate <=> ADP + Nucleoside diphosphate  (cytosol)
   Genes: ACINWCA157_RS13215 or WP_005024279.1

44. 3, 5-Cyclic-Nucleotide Phosphodiesterase, EC 3.1.4.17, 3.1.4.35
   3,5-cyclic GMP(1-) + Water => GMP + proton  (cytosol)
   Genes: ACINWCA157_RS03535 or WP_005406207.1

45. guanosine-3,5-bis(diphosphate) 3-diphosphatase, EC 3.1.7.2
   Water + Guanosine 3,5-bis(diphosphate) => GDP + Diphosphate  (cytosol)
   Genes: ACINWCA157_RS13205

46. Purine-Nucleoside Phosphorylase (Adenosine), EC 2.4.2.1
   Adenosine + hydrogenphosphate <=> Adenine + alpha-D-Ribose 1-phosphate  (cytosol)
   Genes: ACINWCA157_RS06445

47. Purine-Nucleoside Phosphorylase (Xanthosine), EC 2.4.2.-, 2.4.2.1
   hydrogenphosphate + xanthosine <=> alpha-D-Ribose 1-phosphate + Xanthine  (cytosol)
   Genes: ACINWCA157_RS06445

48. Ribonucleoside-Diphosphate Reductase (ADP), EC 1.17.4.1
   ADP + Reduced thioredoxin => dADP + Water + Oxidized thioredoxin  (cytosol)
   Genes: ACINWCA157_RS08055 or ACINWCA157_RS08060

49. Ribonucleoside-Diphosphate Reductase (GDP), EC 1.17.4.1
   GDP + Reduced thioredoxin => dGDP + Water + Oxidized thioredoxin  (cytosol)
   Genes: ACINWCA157_RS08055 or ACINWCA157_RS08060

50. Ribonucleoside-Diphosphate Reductase (UDP), EC 1.17.4.1
   Reduced thioredoxin + UDP => dUDP + Water + Oxidized thioredoxin  (cytosol)
   Genes: ACINWCA157_RS08055 or ACINWCA157_RS08060

51. Sulfate Adenylyltransferase, EC 2.7.7.4
   ATP + proton + sulfate => 5-adenylyl sulfate(2-) + Diphosphate  (cytosol)
   Genes: 903900.3.1897_10.peg or 903900.3.1898_9.peg

52. Adenylyl-Sulfate Kinase, EC 2.7.1.25
   5-adenylyl sulfate(2-) + ATP => ADP + proton + Phosphoadenosine phosphosulfate  (cytosol)
   Genes: 903900.3.1898_9.peg

53. Thymidylate Synthase, EC 2.1.1.45
   dUMP + 5,10-Methylenetetrahydrofolate => 7,8-Dihydrofolate + dTMP  (cytosol)
   Genes: 903900.3.490_20.peg

54. DTMP Kinase, EC 2.7.4.12, 2.7.4.13, 2.7.4.9
   ATP + dTMP => ADP + dTDP  (cytosol)
   Genes: ACINWCA157_RS10375 or WP_005017724.1 or tmk

55. adenylate kinase (dTTP)
   AMP + dTTP <=> ADP + dTDP  (cytosol)
   Genes: 903900.3.1915_17.peg

56. Nucleoside-Diphosphate Kinase (ATP:dTDP), EC 2.7.4.6
   ATP + dTDP <=> ADP + dTTP  (cytosol)
   Genes: ACINWCA157_RS02300 or ndk

57. UMP Kinase, EC 2.7.4.14, 2.7.4.22, 2.7.4.4
   ATP + UMP <=> ADP + UDP  (cytosol)
   Genes: (ACINWCA157_RS09650 or adk) or (WP_005024279.1 or ACINWCA157_RS13215)

58. Guanosine Aminohydrolase, EC 3.5.4.15
   Guanosine + Water + proton <=> Ammonium + xanthosine  (cytosol)
   Genes: ACINWCA157_RS03100

59. ITPcytidine 5-phosphotransferase, EC 2.7.4.14
   Cytidine + ITP(3-) => CMP + proton + IDP(3-)  (cytosol)
   Genes: ACINWCA157_RS00765 or WP_005014688.1

60. Nucleoside-Diphosphate Kinase (ATP:IDP), EC 2.7.4.6
   ATP + IDP(3-) <=> ADP + ITP(3-)  (cytosol)
   Genes: ACINWCA157_RS02300 or ndk

Subsystem: Nucleotide interconversion